Organism: Oryza sativa Japonica Group
Source: MapMan bin assignment (MapMan store resource 541)

Genes assigned to this bin (1):
- LOC4349116 (electron transfer flavoprotein-ubiquinone oxidoreductase, mitochondrial-like)

MapMan bin: Amino acid metabolism > amino acid degradation > branched-chain amino acids > acyl-CoA dehydrogenase oxidation > electron transfer flavoprotein-ubiquinone oxidoreductase (ETF-QO)
Identifier: 4.6.7.8.2
Parent bin: Amino acid metabolism > amino acid degradation > branched-chain amino acids > acyl-CoA dehydrogenase oxidation
